EMBL GEMs Cohnella kolymensis VKM B 2846: Folate Metabolism
Organism: Cohnella kolymensis VKM B 2846
10 reactions and 8 genes.
The model file names no subsystems; reactions are grouped by the subsystem or pathway that their identifiers have in BiGG, VMH, KEGG or MetaCyc, so a group may be only a fragment of its pathway.

1. Formimidoyltransferase cyclodeaminase reversible (FTCD), EC 4.3.1.4
   2 H+ + 5forthf c => 5,10-Methenyltetrahydrofolate + Ammonium  (cytosol)

2. Methenyltetrahydrofolate cyclohydrolase (MTHFC), EC 3.5.4.9
   H2O + 5,10-Methenyltetrahydrofolate <=> 10-Formyltetrahydrofolate + H+  (cytosol)
   Genes: WP_041067234.1

3. Methylenetetrahydrofolate dehydrogenase (NADP) (MTHFD), EC 1.5.1.5
   5,10-Methylenetetrahydrofolate + NADP+ <=> 5,10-Methenyltetrahydrofolate + NADPH  (cytosol)
   Genes: WP_041067234.1

4. Glycolaldehyde dehydrogenase (GCALDD), EC 1.2.1.21
   Glycolaldehyde + H2O + NAD+ => Glycolate + 2 H+ + NADH  (cytosol)
   Genes: WP_041060438.1 or WP_041062366.1 or WP_082033974.1

5. Formimidoyltransferase cyclodeaminase (GLUFORT), EC 4.3.1.4
   L-Glutamate + 5forthf c <=> H+ + 5,6,7,8-Tetrahydrofolate + N-Formimidoyl-L-glutamate  (cytosol)

6. Glycine Cleavage System (GLYCL), EC 2.1.2.10
   Glycine + NAD+ + 5,6,7,8-Tetrahydrofolate => CO2 + 5,10-Methylenetetrahydrofolate + NADH + Ammonium  (cytosol)
   Genes: WP_041059398.1

7. 2-amino-4-hydroxy-6-hydroxymethyldihydropteridine diphosphokinase (HPPK)
   ATP + 2 Amino 4 hydroxy 6 hydroxymethyl 7 8 dihydropteridine => AMP + H+ + 2 Amino 4 hydroxy 6 hydroxymethyl 7 8 dihydropteridine diphosphate  (cytosol)
   Genes: WP_041065626.1

8. Dihydropteroate synthase (FOLD3), EC 2.5.1.15
   4-Aminobenzoate + 2 Amino 4 hydroxy 6 hydroxymethyl 7 8 dihydropteridine diphosphate => Dihydropteroate + Diphosphate  (cytosol)
   Genes: WP_041065621.1

9. Dihydrofolate reductase (DHFOR2)
   7,8-Dihydrofolate + NADP+ <=> NADPH + Folate  (cytosol)
   Genes: WP_041065734.1

10. Folate reductase (FOLR2), EC 1.5.1.3
   NADPH + Folate => 7,8-Dihydrofolate + NADP+  (cytosol)

Genes: WP_041065734.1, WP_041065621.1, WP_041060438.1, WP_041062366.1, WP_082033974.1, WP_041059398.1, WP_041065626.1, WP_041067234.1